A6J3F5
Organism: Rattus norvegicus (translated from human by orthology)
Evidence: text mining, prediction, high-throughput screens or automatic expansion of pathway diagrams; not curated as such by hand
Identifier: A6J3F5

Text-mined or predicted regulation:
Transcription factors without a cited paper, each regulates transcription of A6J3F5: A0A8I5ZMQ8, Hnf4a [PAZAR, DoRothEA confidence D]